Lipoprotein biosynthesis (diacylglyceryl transfer) in Parahaliea aestuarii

Class: Protein modification. Proteins placed by automatic annotation (unreviewed entries).

Member: phosphatidylglycerol--prolipoprotein diacylglyceryl transferase (EC 2.5.1.145). Genes: lgt (FVW59_09315, A0A5C8ZZP4)
  L-cysteinyl-[prolipoprotein] + a 1,2-diacyl-sn-glycero-3-phospho-(1'-sn-glycerol) = an S-1,2-diacyl-sn-glyceryl-L-cysteinyl-[prolipoprotein] + sn-glycerol 1-phosphate + H(+) [RHEA:56712]
